RNA processing > RNA modification > mRNA methylation > adenosine N6-methylation
Olea europaea, MapMan bin assignment (PLAZA 5.0)

Identifier: 16.5.8.1
Parent bin: RNA processing > RNA modification > mRNA methylation
Child terms with annotated genes: RNA processing > RNA modification > mRNA methylation > adenosine N6-methylation > adenosine N6-methyltransferase complex (6); RNA processing > RNA modification > mRNA methylation > adenosine N6-methylation > E3 ubiquitin ligase (HAKAI) (2)

RNA processing > RNA modification > mRNA methylation > adenosine N6-methylation > adenosine N6-methyltransferase complex (6):
Oeu046785.1, Oeu014380.1, Oeu036110.1, Oeu041197.1, Oeu035645.2, Oeu010742.3

RNA processing > RNA modification > mRNA methylation > adenosine N6-methylation > E3 ubiquitin ligase (HAKAI) (2):
- Oeu030537.4
- Oeu044369.1
